# Aminoacyl-tRNA biosynthesis - Kitasatospora cathayae
KEGG pathway kch00970
Organism: Kitasatospora cathayae (Prokaryotes > Bacteria > Actinomycetota > Kitasatospora)
Projected from a reference pathway through KEGG orthologs, so not all of it need apply to this organism.
Only part of this genome's gene assignments is listed here.
Class: Genetic Information Processing > Translation

Reactions
* L-Tyrosine => L-Tyrosyl-tRNA(Tyr). ATP + L-Tyrosine + tRNA(Tyr) <=> AMP + Diphosphate + L-Tyrosyl-tRNA(Tyr) (R02918, EC 6.1.1.1). Catalysed by tyrosyl-tRNA synthetase: tyrS (O1G21_11510).
* L-Arginine => L-Arginyl-tRNA(Arg). ATP + L-Arginine + tRNA(Arg) <=> AMP + Diphosphate + L-Arginyl-tRNA(Arg) (R03646, EC 6.1.1.19). Catalysed by arginyl-tRNA synthetase: argS (O1G21_14815).
* L-Asparaginyl-tRNA(Asn) => L-Aspartyl-tRNA(Asn). L-Asparaginyl-tRNA(Asn) + L-Glutamate + Orthophosphate + ADP <=> L-Aspartyl-tRNA(Asn) + L-Glutamine + ATP + H2O (R04212, EC 6.3.5.6). Catalysed by aspartyl-tRNA(Asn)/glutamyl-tRNA(Gln) amidotransferase subunit A: gatA (O1G21_14250); aspartyl-tRNA(Asn)/glutamyl-tRNA(Gln) amidotransferase subunit B: gatB (O1G21_14240); aspartyl-tRNA(Asn)/glutamyl-tRNA(Gln) amidotransferase subunit C: gatC (O1G21_14255).
* L-Cysteine => L-Cysteinyl-tRNA(Cys). ATP + L-Cysteine + tRNA(Cys) <=> AMP + Diphosphate + L-Cysteinyl-tRNA(Cys) (R03650, EC 6.1.1.16). Catalysed by cysteinyl-tRNA synthetase: cysS (O1G21_21570).
* Glutaminyl-tRNA => L-Glutamyl-tRNA(Gln). Glutaminyl-tRNA + L-Glutamate + Orthophosphate + ADP <=> L-Glutamyl-tRNA(Gln) + L-Glutamine + ATP + H2O (R03905, EC 6.3.5.7). Catalysed by aspartyl-tRNA(Asn)/glutamyl-tRNA(Gln) amidotransferase subunit A: gatA; aspartyl-tRNA(Asn)/glutamyl-tRNA(Gln) amidotransferase subunit B: gatB; aspartyl-tRNA(Asn)/glutamyl-tRNA(Gln) amidotransferase subunit C: gatC.
* Glycine => Glycyl-tRNA(Gly). ATP + Glycine + tRNA(Gly) <=> AMP + Diphosphate + Glycyl-tRNA(Gly) (R03654, EC 6.1.1.14). Catalysed by glycyl-tRNA synthetase: O1G21_26035.
* L-Histidine => L-Histidyl-tRNA(His). ATP + L-Histidine + tRNA(His) <=> AMP + Diphosphate + L-Histidyl-tRNA(His) (R03655, EC 6.1.1.21). Catalysed by histidyl-tRNA synthetase: hisS (O1G21_31215).
* L-Isoleucine => L-Isoleucyl-tRNA(Ile). ATP + L-Isoleucine + tRNA(Ile) <=> AMP + Diphosphate + L-Isoleucyl-tRNA(Ile) (R03656, EC 6.1.1.5). Catalysed by isoleucyl-tRNA synthetase: ileS (O1G21_27955).
* L-Leucine => L-Leucyl-tRNA. ATP + L-Leucine + tRNA(Leu) <=> AMP + Diphosphate + L-Leucyl-tRNA (R03657, EC 6.1.1.4). Catalysed by leucyl-tRNA synthetase: leuS (O1G21_25785).
* L-Lysine => L-Lysyl-tRNA. ATP + L-Lysine + tRNA(Lys) <=> AMP + Diphosphate + L-Lysyl-tRNA (R03658, EC 6.1.1.6). Catalysed by lysyl-tRNA synthetase, class II: O1G21_17805.
* L-Methionine => L-Methionyl-tRNA. ATP + L-Methionine + tRNA(Met) <=> AMP + Diphosphate + L-Methionyl-tRNA (R03659, EC 6.1.1.10). Catalysed by methionyl-tRNA synthetase: metG (O1G21_18730).
* L-Methionyl-tRNA + 10-Formyltetrahydrofolate <=> Tetrahydrofolate + N-Formylmethionyl-tRNA (R03940, EC 2.1.2.9). Catalysed by methionyl-tRNA formyltransferase: fmt (O1G21_31470).
* L-Phenylalanine => L-Phenylalanyl-tRNA(Phe). ATP + L-Phenylalanine + tRNA(Phe) <=> AMP + Diphosphate + L-Phenylalanyl-tRNA(Phe) (R03660, EC 6.1.1.20). Catalysed by phenylalanyl-tRNA synthetase alpha chain: pheS (O1G21_30825); phenylalanyl-tRNA synthetase beta chain: pheT (O1G21_30830).
* L-Proline => L-Prolyl-tRNA(Pro). ATP + L-Proline + tRNA(Pro) <=> AMP + Diphosphate + L-Prolyl-tRNA(Pro) (R03661, EC 6.1.1.15). Catalysed by prolyl-tRNA synthetase: proS (O1G21_13875).
* L-Serine => L-Seryl-tRNA(Ser). ATP + L-Serine + tRNA(Ser) <=> AMP + Diphosphate + L-Seryl-tRNA(Ser) (R03662, EC 6.1.1.11). Catalysed by seryl-tRNA synthetase: serS (O1G21_19070).
* L-Threonine => L-Threonyl-tRNA(Thr). ATP + L-Threonine + tRNA(Thr) <=> AMP + Diphosphate + L-Threonyl-tRNA(Thr) (R03663, EC 6.1.1.3). Catalysed by threonyl-tRNA synthetase: thrS (O1G21_03830), thrS (O1G21_31090).
* L-Tryptophan => L-Tryptophanyl-tRNA(Trp). ATP + L-Tryptophan + tRNA(Trp) <=> AMP + Diphosphate + L-Tryptophanyl-tRNA(Trp) (R03664, EC 6.1.1.2). Catalysed by tryptophanyl-tRNA synthetase: trpS (O1G21_23300), trpS (O1G21_25025).
* L-Aspartate => L-Aspartyl-tRNA(Asp). tRNA(Asp) + L-Aspartate + ATP <=> L-Aspartyl-tRNA(Asp) + Diphosphate + AMP (R05577, EC 6.1.1.12). Catalysed by aspartyl-tRNA synthetase: aspS (O1G21_28170), aspS (O1G21_31220).
* L-Glutamate => L-Glutamyl-tRNA(Glu). tRNA(Glu) + L-Glutamate + ATP <=> L-Glutamyl-tRNA(Glu) + Diphosphate + AMP (R05578, EC 6.1.1.17). Catalysed by glutamyl-tRNA synthetase: gltX (O1G21_14110).
* L-Serine => L-Seryl-tRNA(Sec). ATP + L-Serine + tRNA(Sec) <=> AMP + Diphosphate + L-Seryl-tRNA(Sec) (R08218, EC 6.1.1.11). Catalysed by seryl-tRNA synthetase: serS.

Other genes on the map
* O1G21_15165: tRNA-His [K14226]
